Sulfur metabolism in Novosphingobium lentum NBRC 107847
Subsystem of EMBL GEMs Novosphingobium lentum NBRC 107847, a genome-scale metabolic model of Novosphingobium lentum NBRC 107847. It holds 4 reactions and 1 gene.
The model file names no subsystems; reactions are grouped by the subsystem or pathway that their identifiers have in BiGG, VMH, KEGG or MetaCyc, so a group may be only a fragment of its pathway.

1. FMNH2 dependent monooxygenase (FDMOtau)
   Reduced FMN + O2 + Taurine => Aminoacetaldehyde + FMN + H+ + H2O + Sulfite  (cytosol)

2. Aminoacetaldehyde oxidation (ALDD31)
   Aminoacetaldehyde + H2O + NAD+ => Glycine + 2 H+ + NADH  (cytosol)
   Genes: WP_068071522.1

3. Sulfite reductase (NADPH2) (SULRi), EC 1.8.1.2
   5 H+ + 3 NADPH + Sulfite => 3 H2O + Hydrogen sulfide + 3 NADP+  (cytosol)

4. Metanesulfonate reductase  NADPH2 (MSULR), EC 1.8.2.2
   3 H2O + 3 NADP+ + Methanethiol <=> 4 H+ + Methanesulfonate + 3 NADPH  (cytosol)